# Carbon fixation in photosynthetic organisms - Candidatus Cardinium hertigii
KEGG pathway cher00710
Organism: Candidatus Cardinium hertigii (Prokaryotes > Bacteria > Bacteroidota > Cardinium)
Genes are placed on KEGG's reference pathway by orthology. The organism may not use every step.
Class: Metabolism > Energy metabolism

Reactions
- Oxaloacetate => Phosphoenolpyruvate. ATP + Oxaloacetate <=> ADP + Phosphoenolpyruvate + CO2 (R00341, EC 4.1.1.49). Catalysed by phosphoenolpyruvate carboxykinase (ATP): pckA (DK880_00500).
- (S)-Malate <=> Pyruvate + CO2. (S)-Malate + NADP+ <=> Pyruvate + CO2 + NADPH + H+ (R00216, EC 1.1.1.40). Catalysed by malate dehydrogenase (oxaloacetate-decarboxylating)(NADP+): maeB (DK880_00867).
